Autophagy - other - Colias croceus (clouded yellow)
KEGG pathway ccrc04136
Organism: Colias croceus (clouded yellow) (Eukaryotes > Animals > Insects > Lepidoptera)
The steps and any description are KEGG's general ones. This genome's genes are matched to them by orthology.
Class: Cellular Processes > Transport and catabolism

Autophagy is a degradative pathway for the removal of cytoplasmic materials in eukaryotic cells, and is characterized by the formation of a double-membrane structure called the autophagosome, either in a housekeeping capacity or during stress and senescence. The process of autophagy could be divided into several stages: induction, vesicle nucleation, elongation and closure, and fusion and digestion. Most essential autophagic machineries are conserved throughout eukaryotes (see map04140 for animals and map04138 for fungi). This map is for other eukaryotes including plants and protists, where autophagy related genes (ATGs) play similar roles in the life cycle. However, autophagy has been relatively less studied in lower eukaryotes.

Interactions and regulation (reference wiring, genes placed by orthology)
Key: -> activation, -| inhibition, => induced expression, =| repressed expression, --- binding, -+- dissociation, ..> indirect effect, -/- lost interaction, ... state change.
raptor --- TOR1/mTor
TOR1/mTor --- Lst8
the complex of raptor + TOR1/mTor + Lst8 -| the complex of Atg1 + 123703189 [ATG13] + Atg101 (phosphorylation)
Atg1 -> 123703189 [ATG13]
123703189 [ATG13] --- Atg101
mts -| the complex of Atg1 + 123703189 [ATG13] + Atg101 (dephosphorylation)
Pi3K59F -> 1-Phosphatidyl-D-myo-inositol (phosphorylation)
Atg10 -> Atg12
Atg5 --- Atg12
Atg16 --- the complex of Atg12 + Atg5
the complex of Atg16 + Atg12 + Atg5 -> Atg8 (indirect effect)
the complex of Atg16 + Atg12 + Atg5 -> Atg3
Atg3 -> Atg8
Atg4b/Atg4a -> Atg8
Atg4b/Atg4a -| the complex of Atg8 + Phosphatidylethanolamine
Atg7 -> Atg12; Atg8

Genes
raptor (123695900): regulatory-associated protein of mTOR [K07204]
TOR1 (123697675): serine/threonine-protein kinase Tor-like [K07203; EC 2.7.11.1]
mTor (123697875): serine/threonine-protein kinase mTOR isoform X1 [K07203; EC 2.7.11.1]
Lst8 (123696137): target of rapamycin complex subunit lst8 [K08266]
Atg1 (123695946): serine/threonine-protein kinase unc-51 isoform X1 [K08269; EC 2.7.11.1]
123703189: autophagy-related protein 13 homolog [K08331]
Atg101 (123696353): autophagy-related protein 101 [K19730]
mts (123697755): serine/threonine-protein phosphatase 2A catalytic subunit beta isoform [K04382; EC 3.1.3.16]
Atg9 (123704941): autophagy-related protein 9A [K17907]
123699575: autophagy-related protein 2 homolog A isoform X1 [K17906]
123695284: WD repeat domain phosphoinositide-interacting protein 2 isoform X1 [K17908]
Atg6 (123703835): beclin-1-like protein [K08334]
Pi3K59F (123698763): phosphatidylinositol 3-kinase catalytic subunit type 3 [K00914; EC 2.7.1.137]
Vps15 (123701709): phosphoinositide 3-kinase regulatory subunit 4 [K08333; EC 2.7.11.1]
Atg12 (123695594): autophagy protein 12-like [K08336]
Atg5 (123703196): autophagy protein 5 isoform X1 [K08339]
Atg16 (123695131): autophagy-related protein 16-1 isoform X1 [K17890]
Atg7 (123698582): ubiquitin-like modifier-activating enzyme ATG7 [K08337]
Atg10 (123693772): ubiquitin-like-conjugating enzyme ATG10 [K17888]
Atg3 (123706358): ubiquitin-like-conjugating enzyme ATG3 [K08343]
Atg8 (123694321): gamma-aminobutyric acid receptor-associated protein [K08341]
Atg4b (123699945): cysteine protease ATG4D [K08342; EC 3.4.22.-]
Atg4a (123706148): cysteine protease ATG4B [K08342; EC 3.4.22.-]
